Seita.5G038900 targets
Setaria italica, PlantRegMap

Method: promoter scan with the factor's binding motif, no further support

Genes with the motif in their promoter (206):
Seita.9G146300, Seita.5G092400, Seita.7G156400, Seita.1G144500, Seita.9G243600, Seita.3G047500, Seita.4G236900, Seita.4G061800, Seita.4G055800, Seita.9G202200, Seita.2G262300, Seita.1G123600, Seita.1G035900, Seita.5G180800, Seita.2G349300, Seita.5G031600, Seita.1G219400, Seita.9G404500, Seita.8G244100, Seita.7G172700, Seita.9G143900, Seita.J023100, Seita.5G313200, Seita.9G195800, Seita.7G052200,
Seita.6G147000, Seita.7G079600, Seita.1G162000, Seita.6G060100, Seita.9G242900, Seita.2G200200, Seita.3G387300, Seita.1G307000, Seita.5G045500, Seita.2G387000, Seita.6G070400, Seita.1G307500, Seita.5G137500, Seita.9G293000, Seita.6G133700, Seita.2G363300, Seita.2G209700, Seita.2G339600, Seita.5G092300, Seita.4G089200, Seita.2G157400, Seita.9G269700, Seita.4G152300, Seita.1G307400, Seita.1G239000,
Seita.3G191800, Seita.9G033600, Seita.9G070400, Seita.5G161900, Seita.9G331400, Seita.6G001800, Seita.8G102600, Seita.9G247200, Seita.7G288500, Seita.3G195800, Seita.6G163100, Seita.1G009200, Seita.8G054900, Seita.3G195400, Seita.9G484800, Seita.4G020200, Seita.8G048000, Seita.7G032700, Seita.5G234100, Seita.3G370200, Seita.1G363600, Seita.9G064400, Seita.1G016400, Seita.5G232900, Seita.1G165700,
Seita.9G058400, Seita.1G309800, Seita.6G114400, Seita.9G020200, Seita.2G181300, Seita.8G073300, Seita.9G497300, Seita.6G213500, Seita.3G299900, Seita.5G400400, Seita.5G204300, Seita.3G315700, Seita.3G066100, Seita.5G312300, Seita.4G078600, Seita.2G023000, Seita.9G132600, Seita.6G001700, Seita.6G099900, Seita.3G339600, Seita.2G134300, Seita.3G313600, Seita.3G394400, Seita.1G012900, Seita.6G205000,
Seita.4G003600, Seita.2G068200, Seita.6G046100, Seita.7G027700, Seita.5G339100, Seita.1G219300, Seita.2G403100, Seita.2G359900, Seita.3G295500, Seita.3G044000, Seita.2G241600, Seita.3G297300, Seita.4G059000, Seita.7G288700, Seita.9G265800, Seita.8G227300, Seita.4G101700, Seita.9G256700, Seita.9G386300, Seita.J012400, Seita.1G085100, Seita.1G291600, Seita.9G302500, Seita.6G042400, Seita.4G082200,
Seita.5G456800, Seita.2G188900, Seita.4G241000, Seita.7G189500, Seita.3G401200, Seita.8G229800, Seita.5G408300, Seita.2G013700, Seita.3G085300, Seita.3G392000, Seita.6G026000, Seita.2G312600, Seita.9G295500, Seita.5G440900, Seita.5G236900, Seita.1G085300, Seita.2G030300, Seita.9G173900, Seita.1G309900, Seita.J022600, Seita.9G133900, Seita.5G422400, Seita.7G221800, Seita.5G327200, Seita.J022900,
Seita.8G098200, Seita.1G071100, Seita.5G091900, Seita.4G125900, Seita.4G056900, Seita.9G500900, Seita.8G071100, Seita.2G175600, Seita.1G364500, Seita.7G196600, Seita.7G268600, Seita.5G061600, Seita.2G090900, Seita.1G032700, Seita.4G127000, Seita.5G286100, Seita.2G372900, Seita.9G428600, Seita.7G172300, Seita.2G110000, Seita.4G185100, Seita.1G004200, Seita.9G561200, Seita.5G181400, Seita.1G060600,
Seita.2G084000, Seita.1G007400, Seita.8G130500, Seita.2G309500, Seita.9G216000, Seita.2G111500, Seita.4G173500, Seita.9G311300, Seita.5G161500, Seita.6G214900, Seita.3G272500, Seita.6G223700, Seita.9G356000, Seita.2G194100, Seita.3G325000, Seita.9G071600, Seita.9G038600, Seita.3G339700, Seita.2G041500, Seita.5G236800, Seita.2G114700, Seita.3G219500, Seita.9G292900, Seita.4G111900, Seita.3G232800,
Seita.5G420500, Seita.4G279000, Seita.9G058500, Seita.2G015600, Seita.2G134200, Seita.1G127000
